EMBL GEMs Bifidobacterium bombi DSM 19703: Pentose phosphate pathway
Organism: Bifidobacterium bombi DSM 19703
9 reactions and 7 genes.
The model file names no subsystems; reactions are grouped by the subsystem or pathway that their identifiers have in BiGG, VMH, KEGG or MetaCyc, so a group may be only a fragment of its pathway.

1. Glucose 6-phosphate dehydrogenase, EC 1.1.1.49
   D-Glucose 6-phosphate + NADP+ <-> 6-phospho-D-glucono-1,5-lactone + H+ + NADPH  (cytosol)
   Genes: WP_044087715.1

2. 6-phosphogluconolactonase, EC 3.1.1.31
   6-phospho-D-glucono-1,5-lactone + H2O -> 6-Phospho-D-gluconate + H+  (cytosol)
   Genes: WP_044087713.1

3. Phosphogluconate dehydrogenase, EC 1.1.1.44
   6-Phospho-D-gluconate + NADP+ -> CO2 + NADPH + D-Ribulose 5-phosphate  (cytosol)
   Genes: WP_044087717.1 or WP_052377323.1

4. Ribulose 5-phosphate 3-epimerase, EC 5.1.3.1
   D-Ribulose 5-phosphate <-> D-Xylulose 5-phosphate  (cytosol)
   Genes: WP_044086625.1

5. Transketolase, EC 2.2.1.1
   Alpha-D-Ribose 5-phosphate + D-Xylulose 5-phosphate <-> Glyceraldehyde 3-phosphate + Sedoheptulose 7-phosphate  (cytosol)

6. Transaldolase, EC 2.2.1.2
   Glyceraldehyde 3-phosphate + Sedoheptulose 7-phosphate <-> D-Erythrose 4-phosphate + D-Fructose 6-phosphate  (cytosol)
   Genes: WP_044086763.1

7. Transketolase, EC 2.2.1.1
   D-Erythrose 4-phosphate + D-Xylulose 5-phosphate <-> D-Fructose 6-phosphate + Glyceraldehyde 3-phosphate  (cytosol)

8. Ribose-5-phosphate isomerase, EC 5.3.1.6
   Alpha-D-Ribose 5-phosphate <-> D-Ribulose 5-phosphate  (cytosol)
   Genes: WP_044087876.1

9. Glucose 6 phosphate isomerase, EC 5.3.1.9
   D-Glucose 6-phosphate <-> Beta D glucose 6 phosphate  (cytosol)

Genes: WP_044087715.1, WP_044087717.1, WP_052377323.1, WP_044087713.1, WP_044086625.1, WP_044087876.1, WP_044086763.1